Butanoate metabolism in Gracilibacillus boraciitolerans JCM 21714
Subsystem of EMBL GEMs Gracilibacillus boraciitolerans JCM 21714, a genome-scale metabolic model of Gracilibacillus boraciitolerans JCM 21714. It holds 5 reactions and 4 genes.
The model file names no subsystems; reactions are grouped by the subsystem or pathway that their identifiers have in BiGG, VMH, KEGG or MetaCyc, so a group may be only a fragment of its pathway.

reaction | equation | compartment | EC | gene rule | PMID
Acetoin dehydrogenase | NAD+ + R Acetoin -> H+ + NADH + Diacetyl | cytosol | 1.1.1.303 | WP_035721206.1 | -
Acetoin dehydrogenase | NADP+ + R Acetoin -> H+ + NADPH + Diacetyl | cytosol | - | WP_035721206.1 | -
Butyrate kinase | ATP + Butyrate (n-C4:0) -> ADP + Butanoyl phosphate | cytosol | 2.7.2.7 | WP_035720963.1 | -
Phosphate butyryltransferase | Butanoyl-CoA + Phosphate <-> CoA + Butanoyl phosphate | cytosol | 2.3.1.19 | WP_035722553.1 | -
HCO3 equilibration reaction | CO2 + H2O <-> H+ + Bicarbonate | cytosol | 4.2.1.1 | WP_035723617.1 (can also be spontaneous) | -